MapMan bin: RNA biosynthesis > transcriptional regulation > Homeobox  transcription factor superfamily > transcription factor (PINTOX)
Species: Setaria italica
Database: MapMan bin assignment (PLAZA 5.0)
Identifier: 15.5.3.10
Parent bin: RNA biosynthesis > transcriptional regulation > Homeobox  transcription factor superfamily

Genes assigned to this bin (1):
- Seita.4G224400
